Gut microbiome atlas model msp_0185: Alanine, aspartate and glutamate metabolism
Organism: unclassified Lachnospiraceae (metagenomic species pangenome msp_0185)
18 reactions.
The model file names no subsystems; reactions are grouped by the subsystem or pathway that their identifiers have in BiGG, VMH, KEGG or MetaCyc, so a group may be only a fragment of its pathway.

1. 2-Oxoglutaramate amidohydrolase, EC 3.5.1.3
   H2O + 2-Oxoglutaramate => NH3 + 2-Oxoglutarate  (cytosol)

2. L-glutamate:NAD+ oxidoreductase (transaminating), EC 1.4.1.14
   NADH + 2-Oxoglutarate + L-Glutamine + H+ => NAD + 2 L-Glutamate  (cytosol)

3. L-Glutamate:ammonia ligase (ADP-forming), EC 6.3.1.2
   ATP + NH3 + L-Glutamate => ADP + Phosphate + L-Glutamine + H+  (cytosol)

4. L-Glutamate:NADP+ oxidoreductase (transaminating), EC 1.4.1.13
   NADPH + 2-Oxoglutarate + L-Glutamine + H+ => NADP + 2 L-Glutamate  (cytosol)

5. L-Glutamate 1-carboxy-lyase, EC 4.1.1.15, 4.1.1.19
   L-Glutamate + H+ => CO2 + GABA  (cytosol)

6. 4-Aminobutanoate:2-oxoglutarate aminotransferase, EC 2.6.1.19
   2-Oxoglutarate + GABA <=> L-Glutamate + 4-Oxobutanoate  (cytosol)

7. L-Aspartate:2-oxoglutarate aminotransferase, EC 2.6.1.1
   2-Oxoglutarate + L-Aspartate <=> L-Glutamate + Oxaloacetate  (cytosol)

8. L-Glutamine amidohydrolase, EC 3.5.1.2, 3.5.1.38, 6.3.5.5
   H2O + L-Glutamine => NH3 + L-Glutamate  (cytosol)

9. L-aspartate:L-glutamine amido-ligase (AMP-forming), EC 6.3.5.4
   H2O + ATP + L-Aspartate + L-Glutamine => PPi + AMP + L-Glutamate + L-Asparagine  (cytosol)

10. L-Asparagine amidohydrolase, EC 3.5.1.1, 3.5.1.38
   H2O + L-Asparagine => NH3 + L-Aspartate  (cytosol)

11. L-Aspartate:ammonia ligase (AMP-forming), EC 6.3.1.1
   ATP + NH3 + L-Aspartate => PPi + AMP + L-Asparagine  (cytosol)

12. L-Aspartate ammonia-lyase, EC 3.5.1.38, 4.3.1.1
   L-Aspartate => NH3 + Fumarate  (cytosol)

13. L-Aspartate racemase, EC 5.1.1.13
   L-Aspartate <=> D-Aspartate  (cytosol)

14. L-Citrulline:L-aspartate ligase (AMP-forming), EC 6.3.4.5
   ATP + L-Aspartate + Citrulline <=> PPi + AMP + L-Argininosuccinate  (cytosol)

15. N-(L-Argininosuccinate) arginie-lyase, EC 4.3.2.1
   L-Argininosuccinate => L-Arginine + Fumarate  (cytosol)

16. L-Glutamine:D-fructose-6-phosphate aminotransferase (hexose, EC 2.6.1.16
   L-Glutamine + D-fructose-6-phosphate => L-Glutamate + D-Glucosamine phosphate  (cytosol)

17. L-Glutamate:NADP+ oxidoreductase (deaminating), EC 1.4.1.3, 1.4.1.4
   NADPH + NH3 + 2-Oxoglutarate + H+ => H2O + NADP + L-Glutamate  (cytosol)

18. 2-Oxosuccinamate amidohydrolase, EC 3.5.1.3
   H2O + 2-Oxosuccinamate => NH3 + Oxaloacetate  (cytosol)